# Oxidative phosphorylation - Thermothielavioides terrestris
KEGG pathway ttt00190
Organism: Thermothielavioides terrestris (Eukaryotes > Fungi > Ascomycetes > Sordariomycetes)
Genes are placed on KEGG's reference pathway by orthology. The organism may not use every step.
Class: Metabolism > Energy metabolism

[Reactions]
Succinate + Quinone => Fumarate + Hydroquinone. Quinone + Succinate <=> Hydroquinone + Fumarate (R02164, EC 1.3.5.1). Catalysed by succinate dehydrogenase (ubiquinone) flavoprotein subunit: THITE_61645; succinate dehydrogenase (ubiquinone) iron-sulfur subunit: THITE_2122016; succinate dehydrogenase (ubiquinone) cytochrome b560 subunit: THITE_2169343; succinate dehydrogenase (ubiquinone) membrane anchor subunit: THITE_2121235.
Ubiquinone + NADH + H+ => Ubiquinol + NAD+. Ubiquinone + NADH + H+ + 4 H+ <=> Ubiquinol + NAD+ + 4 H+ (R11945, EC 7.1.1.2). Catalysed by NADH dehydrogenase (ubiquinone) Fe-S protein 1: THITE_2124050; NADH dehydrogenase (ubiquinone) Fe-S protein 2: THITE_2114055; NADH dehydrogenase (ubiquinone) Fe-S protein 3: THITE_2109645; NADH dehydrogenase (ubiquinone) Fe-S protein 7: THITE_2110796, THITE_2120371; NADH dehydrogenase (ubiquinone) Fe-S protein 8: THITE_2116310; NADH dehydrogenase (ubiquinone) flavoprotein 1: THITE_2110073; NADH dehydrogenase (ubiquinone) flavoprotein 2: THITE_2106558.
Ubiquinone + Succinate <=> Ubiquinol + Fumarate (R13223, EC 1.3.5.1). Catalysed by succinate dehydrogenase (ubiquinone) flavoprotein subunit: THITE_61645; succinate dehydrogenase (ubiquinone) iron-sulfur subunit: THITE_2122016.

[Other genes on the map]
THITE_60812: hypothetical protein [K03937]
THITE_2107238: hypothetical protein [K03938]
THITE_2118451: hypothetical protein [K03939]
THITE_2112147: hypothetical protein [K03946]
THITE_2115741: hypothetical protein [K03949]
THITE_2118804: hypothetical protein [K03950]
THITE_2111246: hypothetical protein [K03952]
THITE_2116621: hypothetical protein [K03953]
THITE_2116306: hypothetical protein [K03955]
THITE_2078408: hypothetical protein [K11353]
THITE_2118617: hypothetical protein [K03959]
THITE_2169523: hypothetical protein [K03963]
THITE_2117090: hypothetical protein [K03964]
THITE_2051591: hypothetical protein [K03965]
THITE_2119240: hypothetical protein [K03885; EC 1.6.5.9]
THITE_2122833: hypothetical protein [K03885; EC 1.6.5.9]
THITE_2077933: hypothetical protein [K00411; EC 7.1.1.8]
THITE_2113311: hypothetical protein [K00413]
THITE_2082556: hypothetical protein [K00415]
THITE_2169616: hypothetical protein [K00416]
THITE_2109066: hypothetical protein [K00417]
THITE_2109039: hypothetical protein [K00418]
THITE_2120879: hypothetical protein [K00419]
THITE_2117623: hypothetical protein [K02257; EC 2.5.1.141]
THITE_2124134: hypothetical protein [K02263]
THITE_2107570: hypothetical protein [K02264]
THITE_2120446: hypothetical protein [K02265]
THITE_2046525: hypothetical protein [K02266]
THITE_2123681: hypothetical protein [K02267]
THITE_2111058: hypothetical protein [K02269]
THITE_2123375: hypothetical protein [K02272]
THITE_2148271: hypothetical protein [K02258]
THITE_2110373: hypothetical protein [K02259; EC 1.17.99.9]
THITE_2114060: hypothetical protein [K02260]
THITE_2123741: hypothetical protein [K08738]
THITE_2114103: hypothetical protein [K02132]
THITE_2124112: hypothetical protein [K02133; EC 7.1.2.2]
THITE_2081645: hypothetical protein [K02136]
THITE_2119499: hypothetical protein [K02134]
THITE_2148173: hypothetical protein [K02137]
THITE_2112447: hypothetical protein [K02127]
THITE_2014962: hypothetical protein [K02128]
THITE_2097063: hypothetical protein [K01549]
THITE_2081525: hypothetical protein [K02140]
THITE_2034856: hypothetical protein [K02141]
THITE_2111216: hypothetical protein [K02142]
THITE_2048380: hypothetical protein [K02143]
THITE_2107726: hypothetical protein [K02145; EC 7.1.2.2]
THITE_2123899: hypothetical protein [K02147]
THITE_2113249: hypothetical protein [K02148]
THITE_2115138: hypothetical protein [K02149]
THITE_2111793: hypothetical protein [K02150]
THITE_118431: hypothetical protein [K02151]
THITE_2110963: hypothetical protein [K02152]
THITE_2113000: hypothetical protein [K02144]
THITE_2123218: hypothetical protein [K02154]
THITE_2112010: hypothetical protein [K02155]
THITE_2145970: hypothetical protein [K02155]
THITE_57625: hypothetical protein [K02155]
THITE_2047471: hypothetical protein [K03661]
THITE_2082691: hypothetical protein [K02146]
THITE_2115394: hypothetical protein [K02153]
THITE_2124446: hypothetical protein [K01535; EC 7.1.2.1]
THITE_124824: hypothetical protein [K01507; EC 3.6.1.1]
THITE_2121865: hypothetical protein [K01507; EC 3.6.1.1]

[Modules complete in this genome]
NADH dehydrogenase (ubiquinone) Fe-S protein/flavoprotein complex, mitochondria (M00143)
Succinate dehydrogenase (ubiquinone) (M00148)
